# Cell cycle organisation > mitosis and meiosis > chromatin condensation > condensin I/II complex > component CAP-E2/SMC2

Organism: Chenopodium quinoa
Source: MapMan bin assignment (PLAZA 5.0)

Genes assigned to this bin (2):
- LOC110699329 (structural maintenance of chromosomes protein 2-1-like)
- AUR62012301

Identifier: 13.3.1.1.2
Parent bin: Cell cycle organisation > mitosis and meiosis > chromatin condensation > condensin I/II complex
